Methylglyoxal Metabolism in Hyphomicrobium nitrativorans NL23
Subsystem of EMBL GEMs Hyphomicrobium nitrativorans NL23, a genome-scale metabolic model of Hyphomicrobium nitrativorans NL23. It holds 3 reactions and 2 genes.
The model file names no subsystems; reactions are grouped by the subsystem or pathway that their identifiers have in BiGG, VMH, KEGG or MetaCyc, so a group may be only a fragment of its pathway.

- Dihydroxyacetone phosphate -> Methylglyoxal + Phosphate in the cytosol. Methylglyoxal synthase (EC 4.2.3.3), spontaneous (no gene).
- Reduced glutathione + Methylglyoxal -> (R)-S-Lactoylglutathione in the cytosol. Lactoylglutathione lyase (EC 4.4.1.5), encoded by WP_023787947.1.
- H2O + (R)-S-Lactoylglutathione -> Reduced glutathione + H+ + D-Lactate in the cytosol. Hydroxyacylglutathione hydrolase (EC 3.1.2.6), encoded by WP_023787195.1.